Organism: Staphylococcus aureus subsp. aureus USA300. Proteins placed by automatic annotation (unreviewed entries).

Sub-pathway: AMP from ADP
Step 1 of 1: adenylate kinase (EC 2.7.4.3). Genes: adk (SAUSA300_2183, A0A0H2XH09)
  AMP + ATP = 2 ADP [RHEA:12973]

Pathway: AMP biosynthesis via salvage pathway (purine metabolism) in Staphylococcus aureus subsp. aureus USA300.
